# Glycosphingolipid biosynthesis - ganglio series - Etheostoma cragini (Arkansas darter)
KEGG pathway ecra00604
Organism: Etheostoma cragini (Arkansas darter) (Eukaryotes > Animals > Fishes > other Teleostei)
The steps and any description are KEGG's general ones. This genome's genes are matched to them by orthology.
Class: Metabolism > Glycan biosynthesis and metabolism

## Glycosphingolipid biosynthesis, ganglio series, LacCer => GT3 (module M00069, complete in this genome)
Step 1: Lactosylceramide => GM3. CMP-N-acetylneuraminate + Lactosylceramide <=> CMP + GM3 (R05937, EC 2.4.3.9). Catalysed by lactosylceramide alpha-2,3-sialyltransferase (sialyltransferase 9): st3gal5 (117951371).
Step 2: GM3 => GD3. CMP-N-acetylneuraminate + GM3 <=> CMP + GD3 (R05940, EC 2.4.3.8). Catalysed by alpha-N-acetylneuraminate alpha-2,8-sialyltransferase (sialyltransferase 8A): st8sia1 (117938764).
Step 3: GD3 => GT3. CMP-N-acetylneuraminate + GD3 <=> CMP + GT3 (R05947, EC 2.4.3.8). Catalysed by alpha-N-acetyl-neuraminate alpha-2,8-sialyltransferase (sialyltransferase 8E): st8sia5 (117959396); alpha-N-acetylneuraminate alpha-2,8-sialyltransferase (sialyltransferase 8A): st8sia1.

## Further reactions
- Lactosylceramide => GA2. UDP-N-acetyl-D-galactosamine + Lactosylceramide <=> UDP + GA2 (R05938, EC 2.4.1.92). Catalysed by (N-Acetylneuraminyl)-galactosylglucosylceramide N-acetylgalactosaminyltransferase: b4galnt1b (117943914), b4galnt1a (117947769).
- GA2 => Asialo-GM1. UDP-D-galactose + GA2 <=> UDP + Asialo-GM1 (R05956, EC 2.4.1.62). Catalysed by ganglioside galactosyltransferase: b3galt4 (117948189).
- Asialo-GM1 => GM1b. CMP-N-acetylneuraminate + Asialo-GM1 <=> CMP + GM1b (R05957, EC 2.4.3.2). Catalysed by beta-galactoside alpha-2,3-sialyltransferase (sialyltransferase 4A): 117956835; beta-galactoside alpha-2,3-sialyltransferase (sialyltransferase 4B): st3gal2 (117948446).
- GM1b => GD1c. CMP-N-acetylneuraminate + GM1b <=> CMP + GD1c (R05958). Catalysed by alpha-N-acetyl-neuraminate alpha-2,8-sialyltransferase (sialyltransferase 8E): st8sia5.
- GM1b => GD1a. CMP-N-acetylneuraminate + GM1b <=> CMP + GD1a (R05959, EC 2.4.3.7). Catalysed by N-acetylgalactosaminide alpha-2,6-sialyltransferase (sialyltransferase 7C): st6galnac3 (117953946); N-acetylgalactosaminide alpha-2,6-sialyltransferase (sialyltransferase 7D): st6galnac4 (117959873); N-acetylgalactosaminide alpha-2,6-sialyltransferase (sialyltransferase 7E): st6galnac5b (117950931), st6galnac5a (117954475); N-acetylgalactosaminide alpha-2,6-sialyltransferase (sialyltransferase 7F): st6galnac6 (117959870).
- GM3 => GM2. UDP-N-acetyl-D-galactosamine + GM3 <=> UDP + GM2 (R05939, EC 2.4.1.92). Catalysed by (N-Acetylneuraminyl)-galactosylglucosylceramide N-acetylgalactosaminyltransferase: b4galnt1b, b4galnt1a.
- GM2 => GM1. UDP-D-galactose + GM2 <=> UDP + GM1 (R05941, EC 2.4.1.62). Catalysed by ganglioside galactosyltransferase: b3galt4.
- GM1 => GD1a. CMP-N-acetylneuraminate + GM1 <=> CMP + GD1a (R05942, EC 2.4.3.2). Catalysed by beta-galactoside alpha-2,3-sialyltransferase (sialyltransferase 4A): 117956835; beta-galactoside alpha-2,3-sialyltransferase (sialyltransferase 4B): st3gal2.
- GD1a => GT1a. CMP-N-acetylneuraminate + GD1a <=> CMP + GT1a (R05943, EC 2.4.3.-). Catalysed by alpha-N-acetyl-neuraminate alpha-2,8-sialyltransferase (sialyltransferase 8E): st8sia5.
- GD1a => GT1aalpha. CMP-N-acetylneuraminate + GD1a <=> CMP + GT1aalpha (R05945). Catalysed by N-acetylgalactosaminide alpha-2,6-sialyltransferase (sialyltransferase 7F): st6galnac6.
- GM1 => GM2. GM1 + H2O <=> GM2 + D-Galactose (R06010, EC 3.2.1.23). Catalysed by beta-galactosidase: glb1 (117955355).
- GM2 => GM3. GM2 + H2O <=> GM3 + N-Acetyl-D-galactosamine (R06004, EC 3.2.1.52). Catalysed by hexosaminidase: hexa (117949516), hexb (117959276).
- GD3 => GD2. UDP-N-acetyl-D-galactosamine + GD3 <=> UDP + GD2 (R05946, EC 2.4.1.92). Catalysed by (N-Acetylneuraminyl)-galactosylglucosylceramide N-acetylgalactosaminyltransferase: b4galnt1b, b4galnt1a.
- GD2 => GD1b. UDP-D-galactose + GD2 <=> UDP + GD1b (R05948, EC 2.4.1.62). Catalysed by ganglioside galactosyltransferase: b3galt4.
- GD1b => GT1b. CMP-N-acetylneuraminate + GD1b <=> CMP + GT1b (R05949, EC 2.4.3.2). Catalysed by beta-galactoside alpha-2,3-sialyltransferase (sialyltransferase 4A): 117956835; beta-galactoside alpha-2,3-sialyltransferase (sialyltransferase 4B): st3gal2.
- GT1b => GQ1b. CMP-N-acetylneuraminate + GT1b <=> CMP + GQ1b (R05950, EC 2.4.99.-). Catalysed by alpha-N-acetyl-neuraminate alpha-2,8-sialyltransferase (sialyltransferase 8E): st8sia5.
- GT1b => GQ1balpha. CMP-N-acetylneuraminate + GT1b <=> CMP + GQ1balpha (R05951). Catalysed by N-acetylgalactosaminide alpha-2,6-sialyltransferase (sialyltransferase 7F): st6galnac6.
- GT3 => GT2. UDP-N-acetyl-D-galactosamine + GT3 <=> UDP + GT2 (R05952, EC 2.4.1.92). Catalysed by (N-Acetylneuraminyl)-galactosylglucosylceramide N-acetylgalactosaminyltransferase: b4galnt1b, b4galnt1a.
- GT2 => GT1c. UDP-D-galactose + GT2 <=> UDP + GT1c (R05953, EC 2.4.1.62). Catalysed by ganglioside galactosyltransferase: b3galt4.

## Other genes on the map
- slc33a1 (117938599): MFS transporter, PAT family, solute carrier family 33 (acetyl-CoA transportor), member 1 [K03372; EC 2.3.1.-]

## Modules complete in this genome
- Glycosphingolipid biosynthesis, ganglio series, LacCer => GT3 (M00069)
